Pyrimidine metabolism - Schizophyllum commune
KEGG pathway scm00240
Organism: Schizophyllum commune (Eukaryotes > Fungi > Basidiomycetes > Agaricomycetes)
The steps and any description are KEGG's general ones. This genome's genes are matched to them by orthology.
Class: Metabolism > Nucleotide metabolism

## De novo pyrimidine biosynthesis, glutamine (+ PRPP) => UMP (module M00051, complete in this genome)
1. L-Glutamine => Carbamoyl phosphate. 2 ATP + L-Glutamine + HCO3- + H2O <=> 2 ADP + Orthophosphate + L-Glutamate + Carbamoyl phosphate (R00575, EC 6.3.5.5). Catalysed by carbamoyl-phosphate synthase large subunit: SCHCODRAFT_02631390 (SCHCO_02631390); carbamoyl-phosphate synthase small subunit: SCHCODRAFT_02634918 (SCHCO_02634918); carbamoyl-phosphate synthase / aspartate carbamoyltransferase: SCHCODRAFT_02629622 (SCHCO_02629622).
2. Carbamoyl phosphate => N-Carbamoyl-L-aspartate. Carbamoyl phosphate + L-Aspartate <=> Orthophosphate + N-Carbamoyl-L-aspartate (R01397, EC 2.1.3.2). Catalysed by carbamoyl-phosphate synthase / aspartate carbamoyltransferase: SCHCODRAFT_02629622.
3. N-Carbamoyl-L-aspartate <=> (S)-Dihydroorotate. (S)-Dihydroorotate + H2O <=> N-Carbamoyl-L-aspartate (R01993, EC 3.5.2.3). Catalysed by dihydroorotase: SCHCODRAFT_02624059 (SCHCO_02624059).
4. (S)-Dihydroorotate <=> Orotate. (S)-Dihydroorotate + Fumarate <=> Orotate + Succinate (R01867, EC 1.3.98.1). Catalysed by dihydroorotate dehydrogenase (fumarate): SCHCODRAFT_02645180 (SCHCO_02645180). Alternatively: (S)-Dihydroorotate + Quinone <=> Orotate + Hydroquinone (R01868, EC 1.3.5.2). Catalysed by dihydroorotate dehydrogenase: SCHCODRAFT_02618501 (SCHCO_02618501).
5. Orotate + 5-Phospho-alpha-D-ribose 1-diphosphate <=> Orotidine 5'-phosphate. Orotidine 5'-phosphate + Diphosphate <=> Orotate + 5-Phospho-alpha-D-ribose 1-diphosphate (R01870, EC 2.4.2.10). Catalysed by orotate phosphoribosyltransferase: SCHCODRAFT_02621608 (SCHCO_02621608).
6. Orotidine 5'-phosphate => UMP. Orotidine 5'-phosphate <=> UMP + CO2 (R00965, EC 4.1.1.23). Catalysed by orotidine-5'-phosphate decarboxylase: ura1 (SCHCO_01036814).

## Pyrimidine deoxyribonucleotide biosynthesis, UDP => dTTP (module M00938, complete in this genome)
1. UDP => dUDP. dUDP + Thioredoxin disulfide + H2O <=> Thioredoxin + UDP (R02018, EC 1.17.4.1). Catalysed by ribonucleoside-diphosphate reductase subunit M1: SCHCODRAFT_02616627 (SCHCO_02616627); ribonucleoside-diphosphate reductase subunit M2: SCHCODRAFT_01166019 (SCHCO_01166019), SCHCODRAFT_01174574 (SCHCO_01174574), SCHCODRAFT_02580814 (SCHCO_02580814).
2. dUDP <=> dUTP. ATP + dUDP <=> ADP + dUTP (R02331, EC 2.7.4.6). Catalysed by nucleoside-diphosphate kinase: SCHCODRAFT_02606654 (SCHCO_02606654).
3. dUTP => dUMP. dUTP + H2O <=> dUMP + Diphosphate (R02100, EC 3.6.1.23). Catalysed by dUTP diphosphatase: SCHCODRAFT_02498538 (SCHCO_02498538).
4. dUMP => dTMP. dUMP + 5,10-Methylenetetrahydrofolate <=> Dihydrofolate + dTMP (R02101, EC 2.1.1.45). Catalysed by thymidylate synthase: SCHCODRAFT_02616262 (SCHCO_02616262).
5. dTMP => dTDP. ATP + dTMP <=> ADP + dTDP (R02094, EC 2.7.4.9). Catalysed by dTMP kinase: SCHCODRAFT_02212909 (SCHCO_02212909), SCHCODRAFT_02617353 (SCHCO_02617353).
6. dTDP <=> dTTP. ATP + dTDP <=> ADP + dTTP (R02093, EC 2.7.4.6). Catalysed by nucleoside-diphosphate kinase: SCHCODRAFT_02606654.

## Pyrimidine ribonucleotide biosynthesis, UMP => UDP/UTP,CDP/CTP (module M00052, complete in this genome)
1. UMP <=> UDP. ATP + UMP <=> ADP + UDP (R00158, EC 2.7.4.14). Catalysed by UMP-CMP kinase: SCHCODRAFT_02482427 (SCHCO_02482427).
2. UDP <=> UTP. ATP + UDP <=> ADP + UTP (R00156, EC 2.7.4.6). Catalysed by nucleoside-diphosphate kinase: SCHCODRAFT_02606654.
3. UTP => CTP. ATP + UTP + Ammonia <=> ADP + Orthophosphate + CTP (R00571, EC 6.3.4.2). Catalysed by CTP synthase: SCHCODRAFT_02512917 (SCHCO_02512917). Alternatively: ATP + UTP + L-Glutamine + H2O <=> ADP + Orthophosphate + CTP + L-Glutamate (R00573, EC 6.3.4.2). Catalysed by CTP synthase: SCHCODRAFT_02512917.
4. CTP <=> CDP. ATP + CDP <=> ADP + CTP (R00570, EC 2.7.4.6). Catalysed by nucleoside-diphosphate kinase: SCHCODRAFT_02606654.

## Deoxyribonucleotide biosynthesis, ADP/GDP/CDP/UDP => dATP/dGTP/dCTP/dUTP (module M00053, complete in this genome)
1. ADP => dADP. dADP + Thioredoxin disulfide + H2O <=> Thioredoxin + ADP (R02017, EC 1.17.4.1). Catalysed by ribonucleoside-diphosphate reductase subunit M1: SCHCODRAFT_02616627; ribonucleoside-diphosphate reductase subunit M2: SCHCODRAFT_01166019, SCHCODRAFT_01174574, SCHCODRAFT_02580814.
2. dADP => dATP. ATP + dADP <=> ADP + dATP (R01137, EC 2.7.4.6). Catalysed by nucleoside-diphosphate kinase: SCHCODRAFT_02606654.
3. New starting compound: GDP => dGDP. dGDP + Thioredoxin disulfide + H2O <=> GDP + Thioredoxin (R02019, EC 1.17.4.1). Catalysed by ribonucleoside-diphosphate reductase subunit M1: SCHCODRAFT_02616627; ribonucleoside-diphosphate reductase subunit M2: SCHCODRAFT_01166019, SCHCODRAFT_01174574, SCHCODRAFT_02580814.
4. dGDP => dGTP. ATP + dGDP <=> ADP + dGTP (R01857, EC 2.7.4.6). Catalysed by nucleoside-diphosphate kinase: SCHCODRAFT_02606654.
5. New starting compound: CDP => dCDP. dCDP + Thioredoxin disulfide + H2O <=> Thioredoxin + CDP (R02024, EC 1.17.4.1). Catalysed by ribonucleoside-diphosphate reductase subunit M1: SCHCODRAFT_02616627; ribonucleoside-diphosphate reductase subunit M2: SCHCODRAFT_01166019, SCHCODRAFT_01174574, SCHCODRAFT_02580814.
6. dCDP <=> dCTP. ATP + dCDP <=> ADP + dCTP (R02326, EC 2.7.4.6). Catalysed by nucleoside-diphosphate kinase: SCHCODRAFT_02606654.
7. New starting compound: UDP => dUDP. Reaction R02018 (SCHCODRAFT_02616627, SCHCODRAFT_01166019, SCHCODRAFT_01174574, SCHCODRAFT_02580814), as in step 1 of module M00938.
8. dUDP <=> dUTP. Reaction R02331 (SCHCODRAFT_02606654), as in step 2 of module M00938.

## Further reactions
  3-Oxopropanoate => 3-Hydroxypropanoate. 3-Hydroxypropanoate + NADP+ <=> 3-Oxopropanoate + NADPH + H+ (R09289, EC 1.1.1.-). Catalysed by 3-hydroxy acid dehydrogenase / malonic semialdehyde reductase: SCHCODRAFT_02605752 (SCHCO_02605752).
  Uracil => UMP. UMP + Diphosphate <=> Uracil + 5-Phospho-alpha-D-ribose 1-diphosphate (R00966, EC 2.4.2.9). Catalysed by uracil phosphoribosyltransferase: SCHCODRAFT_02622673 (SCHCO_02622673), SCHCODRAFT_02645692 (SCHCO_02645692).
  UMP => Uridine. UMP + H2O <=> Uridine + Orthophosphate (R00963, EC 3.1.3.5). Catalysed by 5'-nucleotidase: SCHCODRAFT_02029557 (SCHCO_02029557).
  Uridine => UMP. ATP + Uridine <=> ADP + UMP (R00964, EC 2.7.1.48). Catalysed by uridine kinase: SCHCODRAFT_02622087 (SCHCO_02622087).
  Uracil <=> Pseudouridine 5'-phosphate. Uracil + D-Ribose 5-phosphate <=> Pseudouridine 5'-phosphate + H2O (R01055, EC 4.2.1.70). Catalysed by pseudouridylate synthase / pseudouridine kinase: SCHCODRAFT_02612260 (SCHCO_02612260).
  Uridine => UMP. UTP + Uridine <=> UDP + UMP (R00967). Catalysed by uridine kinase: SCHCODRAFT_02622087.
  Uridine => UMP. GTP + Uridine <=> GDP + UMP (R00968, EC 2.7.1.48). Catalysed by uridine kinase: SCHCODRAFT_02622087.
  Uridine => UMP. ITP + Uridine <=> IDP + UMP (R00970). Catalysed by uridine kinase: SCHCODRAFT_02622087.
  Uridine => Uracil. Uridine + H2O <=> Uracil + D-Ribose (R01080, EC 3.2.2.3). Catalysed by uridine nucleosidase: SCHCODRAFT_02622540 (SCHCO_02622540).
  Uridine <=> Uracil. Uridine + Orthophosphate <=> Uracil + alpha-D-Ribose 1-phosphate (R01876, EC 2.4.2.3). Catalysed by uridine phosphorylase: SCHCODRAFT_02641582 (SCHCO_02641582).
  Uridine => UMP. dGTP + Uridine <=> dGDP + UMP (R01880). Catalysed by uridine kinase: SCHCODRAFT_02622087.
  Uridine => UMP. dTTP + Uridine <=> dTDP + UMP (R02097). Catalysed by uridine kinase: SCHCODRAFT_02622087.
  Uridine => UMP. dCTP + Uridine <=> dCDP + UMP (R02327). Catalysed by uridine kinase: SCHCODRAFT_02622087.
  Uridine => UMP. dUTP + Uridine <=> dUDP + UMP (R02332). Catalysed by uridine kinase: SCHCODRAFT_02622087.
  dUMP => dUDP. ATP + dUMP <=> ADP + dUDP (R02098, EC 2.7.4.9). Catalysed by dTMP kinase: SCHCODRAFT_02212909, SCHCODRAFT_02617353.
  dUMP => Deoxyuridine. dUMP + H2O <=> Deoxyuridine + Orthophosphate (R02102, EC 3.1.3.5, 3.1.3.89). Catalysed by 5'-nucleotidase: SCHCODRAFT_02029557; 5'-deoxynucleotidase: SCHCODRAFT_02618751 (SCHCO_02618751).
  Deoxyuridine <=> Uracil. Deoxyuridine + Orthophosphate <=> Uracil + 2-Deoxy-D-ribose 1-phosphate (R02484, EC 2.4.2.3). Catalysed by uridine phosphorylase: SCHCODRAFT_02641582.
  dTMP => Thymidine. dTMP + H2O <=> Thymidine + Orthophosphate (R01569, EC 3.1.3.5, 3.1.3.89). Catalysed by 5'-nucleotidase: SCHCODRAFT_02029557; 5'-deoxynucleotidase: SCHCODRAFT_02618751.
  Cytosine => Uracil. Cytosine + H2O <=> Uracil + Ammonia (R00974, EC 3.5.4.1). Catalysed by cytosine/creatinine deaminase: SCHCODRAFT_02635070 (SCHCO_02635070).
  Cytidine => CMP. ATP + Cytidine <=> ADP + CMP (R00513, EC 2.7.1.48). Catalysed by uridine kinase: SCHCODRAFT_02622087.
  CMP => Cytidine. CMP + H2O <=> Cytidine + Orthophosphate (R00511, EC 3.1.3.5). Catalysed by 5'-nucleotidase: SCHCODRAFT_02029557.
  Cytidine => CMP. UTP + Cytidine <=> UDP + CMP (R00516). Catalysed by uridine kinase: SCHCODRAFT_02622087.
  CMP <=> CDP. ATP + CMP <=> ADP + CDP (R00512, EC 2.7.4.14). Catalysed by UMP-CMP kinase: SCHCODRAFT_02482427.
  dCMP => dUMP. dCMP + H2O <=> dUMP + Ammonia (R01663, EC 3.5.4.12). Catalysed by dCMP deaminase: SCHCODRAFT_02487636 (SCHCO_02487636).
  dCMP => Deoxycytidine. dCMP + H2O <=> Deoxycytidine + Orthophosphate (R01664, EC 3.1.3.5, 3.1.3.89). Catalysed by 5'-nucleotidase: SCHCODRAFT_02029557; 5'-deoxynucleotidase: SCHCODRAFT_02618751.
  dCMP <=> dCDP. ATP + dCMP <=> ADP + dCDP (R01665, EC 2.7.4.14). Catalysed by UMP-CMP kinase: SCHCODRAFT_02482427.
  2'-Deoxy-5-hydroxymethylcytidine-5'-diphosphate => 2'-Deoxy-5-hydroxymethylcytidine-5'-triphosphate. 2'-Deoxy-5-hydroxymethylcytidine-5'-diphosphate + ATP <=> 2'-Deoxy-5-hydroxymethylcytidine-5'-triphosphate + ADP (R00139, EC 2.7.4.6). Catalysed by nucleoside-diphosphate kinase: SCHCODRAFT_02606654.
  Deoxycytidine => Deoxyuridine. Deoxycytidine + H2O <=> Deoxyuridine + Ammonia (R02485, EC 3.5.4.5). Catalysed by cytidine deaminase: SCHCODRAFT_02620388 (SCHCO_02620388).
  Cytidine => CMP. GTP + Cytidine <=> GDP + CMP (R00517, EC 2.7.1.48). Catalysed by uridine kinase: SCHCODRAFT_02622087.
  Cytidine => CMP. dATP + Cytidine <=> dADP + CMP (R01548). Catalysed by uridine kinase: SCHCODRAFT_02622087.
  Cytidine => Uridine. Cytidine + H2O <=> Uridine + Ammonia (R01878, EC 3.5.4.5). Catalysed by cytidine deaminase: SCHCODRAFT_02620388.
  Cytidine => CMP. dGTP + Cytidine <=> dGDP + CMP (R02091). Catalysed by uridine kinase: SCHCODRAFT_02622087.
  Cytidine => CMP. dCTP + Cytidine <=> dCDP + CMP (R02371). Catalysed by uridine kinase: SCHCODRAFT_02622087.
  Cytidine => CMP. dUTP + Cytidine <=> dUDP + CMP (R02372). Catalysed by uridine kinase: SCHCODRAFT_02622087.
  5-Methylcytosine => Thymine. 5-Methylcytosine + H2O <=> Thymine + Ammonia (R01411, EC 3.5.4.1). Catalysed by cytosine/creatinine deaminase: SCHCODRAFT_02635070.
  Pseudouridine => Pseudouridine 5'-phosphate. ATP + Pseudouridine <=> ADP + Pseudouridine 5'-phosphate (R03315, EC 2.7.1.83). Catalysed by pseudouridylate synthase / pseudouridine kinase: SCHCODRAFT_02612260.

## Compounds on the reference map, across all species
UDP; DNA; RNA; CMP; CTP; L-Glutamine; UTP; Urea; beta-Alanine; UMP; Uracil; CDP; 5-Phospho-alpha-D-ribose 1-diphosphate; Carbamoyl phosphate; Thymine; Thymidine; 3-Oxopropanoate; dCMP; Orotate; Uridine; (S)-Dihydroorotate; dTDP; dTMP; dUMP; Cytosine; Malonate; 5,6-Dihydrouracil; N-Carbamoyl-L-aspartate; dCTP; dTTP; dUTP; Cytidine; Deoxyuridine; 2-Deoxy-D-ribose 1-phosphate; dCDP; Barbiturate; Deoxycytidine; 3',5'-Cyclic CMP; 3-Hydroxypropanoate; Orotidine 5'-phosphate; Pseudouridine 5'-phosphate; (R)-3-Amino-2-methylpropanoate; dUDP; 3'-UMP; Carbamate; Pseudouridine; Methylmalonate; 2',3'-Cyclic CMP; 2',3'-Cyclic UMP; 5-Methylcytosine; 3-Ureidopropionate; 5-Hydroxymethyldeoxycytidylate; 5-Methylbarbiturate; 3'-CMP; P1,P4-Bis(5'-uridyl) tetraphosphate; 2'-Deoxy-5-hydroxymethylcytidine-5'-diphosphate; 2'-Deoxy-5-hydroxymethylcytidine-5'-triphosphate; 3-Oxo-3-ureidopropanoate; (Z)-3-Ureidoacrylate peracid; (Z)-3-Peroxyaminoacrylate; Aminoacrylate; Ureidoacrylate; 3-Oxo-3-ureidoisobutyrate; (R)-5,6-Dihydrothymine; (R)-3-Ureidoisobutyrate; 3',5'-Cyclic UMP

## Modules complete in this genome
  De novo pyrimidine biosynthesis, glutamine (+ PRPP) => UMP (M00051)
  Pyrimidine ribonucleotide biosynthesis, UMP => UDP/UTP,CDP/CTP (M00052)
  Deoxyribonucleotide biosynthesis, ADP/GDP/CDP/UDP => dATP/dGTP/dCTP/dUTP (M00053)
  Pyrimidine deoxyribonucleotide biosynthesis, UDP => dTTP (M00938)

## Related pathways
  Pentose phosphate pathway; Arginine biosynthesis; Alanine, aspartate and glutamate metabolism; Valine, leucine and isoleucine degradation; beta-Alanine metabolism
